Organism: Thermovirga lienii DSM 17291. Proteins placed by automatic annotation (unreviewed entries).

Sub-pathway: FMN from riboflavin (ATP route)
Step 1 of 1: riboflavin kinase (EC 2.7.1.26); FAD synthase (EC 2.7.7.2). Genes: Tlie_0929 (G7V9W2)
  riboflavin + ATP = FMN + ADP + H(+) [RHEA:14357]
  FMN + ATP + H(+) = FAD + diphosphate [RHEA:17237]

Pathway: FMN biosynthesis (cofactor biosynthesis) in Thermovirga lienii DSM 17291.
